Asparagine biosynthesis in Alcaligenes faecalis ZD02

Genome GCF_000967305.2 (Betaproteobacteria); 1 of 2 orthologous groups present.

- AsnB, Asparagine synthetase B (glutamine-hydrolyzing) (COG0367; EC 6.3.5.4): UZ73_RS07530 (WP_042483042.1, 635 aa)
  L-aspartate + L-glutamine + ATP + H2O = L-asparagine + L-glutamate + AMP + diphosphate + H(+)
Not found in this genome: AsnA (COG2502)
